# Cell cycle organisation > mitosis and meiosis > chromatin condensation

Organism: Zoysia japonica ssp. nagirizaki
Source: MapMan bin assignment (PLAZA 5.0)

Cell cycle organisation > mitosis and meiosis > chromatin condensation > condensin I/II complex (2):
Zjn_sc00009.1.g03480.1.sm.mkhc, Zjn_sc00034.1.g03980.1.sm.mkhc

Cell cycle organisation > mitosis and meiosis > chromatin condensation > condensin I complex (3):
Zjn_sc00001.1.g11850.1.sm.mkhc, Zjn_sc00073.1.g00570.1.am.mkhc, Zjn_sc00093.1.g00560.1.sm.mk

Cell cycle organisation > mitosis and meiosis > chromatin condensation > condensin II complex (5):
- Zjn_sc00046.1.g00020.1.sm.mk
- Zjn_sc00060.1.g00300.1.am.mkhc
- Zjn_sc00060.1.g00310.1.sm.mk
- Zjn_sc00128.1.g00040.1.sm.mk
- Zjn_sc00128.1.g00050.1.am.mk

Identifier: 13.3.1
Parent bin: Cell cycle organisation > mitosis and meiosis
Child terms with annotated genes: Cell cycle organisation > mitosis and meiosis > chromatin condensation > condensin I/II complex (2); Cell cycle organisation > mitosis and meiosis > chromatin condensation > condensin I complex (3); Cell cycle organisation > mitosis and meiosis > chromatin condensation > condensin II complex (5)
